Pyruvate metabolism in Actinomyces israelii DSM 43320
Subsystem of AGORA2 Actinomyces israelii DSM 43320, a genome-scale metabolic model of Actinomyces israelii DSM 43320, version 2.01. It holds 15 reactions and 20 genes.

- Aminoacetaldehyde + Water + Nicotinamide adenine dinucleotide <-> Glycine + 2 proton + Nicotinamide adenine dinucleotide - reduced in the cytosol. aldehyde dehydrogenase (aminoacetaldehyde, nad[c]) (EC 1.2.1.3), encoded by O145_RS08485.
- Carbon dioxide + Nicotinamide adenine dinucleotide - reduced + Succinyl-CoA -> 2-Oxoglutarate + Coenzyme A + Nicotinamide adenine dinucleotide in the cytosol. 2-Oxogluterate synthase (EC 1.2.4.2, 1.8.1.4, 2.3.1.61), encoded by O145_RS06370.
- D-Glyceraldehyde + proton + Nicotinamide adenine dinucleotide - reduced <-> Glycerol + Nicotinamide adenine dinucleotide in the cytosol. alcohol dehydrogenase (glycerol) (EC 1.1.1.1), encoded by O145_RS04965.
- glycerone + Phosphoenolpyruvate -> Dihydroxyacetone phosphate + Pyruvate in the cytosol. Dihydroxyacetone phosphotransferase (EC 2.7.1.121), encoded by O145_RS03015 or O145_RS03015 or (O145_RS03020 or O145_RS06770) or O145_RS03025.
- D-lactate + Nicotinamide adenine dinucleotide <-> proton + Nicotinamide adenine dinucleotide - reduced + Pyruvate in the cytosol. D-Lactate Dehydrogenase (EC 1.1.1.28), no gene assigned.
- Coenzyme A + Pyruvate -> Acetyl-CoA + Formate in the cytosol. pyruvate formate lyase (EC 2.3.1.54), encoded by (O145_RS16210 or O145_RS07645 or O145_RS07650) or (O145_RS16215 or O145_RS07640).
- Acetyl-CoA + Carboxybiotin-carboxyl-carrier protein -> Holocarboxylase (biotin covalent bound to Lys residue of apoC) + Malonyl-CoA in the cytosol. Acetyl-CoA:carbon-dioxide ligase (ADP-forming) (EC 6.4.1.2), encoded by O145_RS03040 and O145_RS03040.
- Acetyl-CoA + hydrogenphosphate <-> Acetyl phosphate + Coenzyme A in the cytosol. phosphotransacetylase (EC 2.3.1.8), encoded by O145_RS05075.
- Acetate + ATP <-> Acetyl phosphate + ADP in the cytosol. acetate kinase (EC 2.7.2.1), encoded by O145_RS05080.
- Acetyl phosphate + Water -> Acetate + proton + hydrogenphosphate in the cytosol. acylphosphatase (2) (EC 3.6.1.7), encoded by O145_RS06185.
- Water + (R)-S-lactoylglutathionate(1-) -> Reduced glutathione + proton + D-lactate in the cytosol. Hydroxyacylglutathione Hydrolase (EC 3.1.2.6), encoded by O145_RS07480.
- 2 Ferricytochrome c + L-lactate -> 2 Ferrocytochrome C + 2 proton + Pyruvate in the cytosol. L-Lactate dehydrogenase, irreversible, encoded by O145_RS12090 or O145_RS12945.
- L-lactate + Ubiquinone-8 -> Pyruvate + Ubiquinol-8 in the cytosol. L-Lactate dehydrogenase (ubiquinone) (EC 1.1.2.3), encoded by O145_RS12945 or O145_RS12090.
- L-lactate + Menaquinone 8 -> Menaquinol 8 + Pyruvate in the cytosol. L-Lactate dehydrogenase (menaquinone) (EC 1.1.2.3), encoded by O145_RS12090 or O145_RS12945.
- L-malate + Nicotinamide adenine dinucleotide phosphate -> Carbon dioxide + Nicotinamide adenine dinucleotide phosphate - reduced + Pyruvate in the cytosol. Malic Enzyme (NADP) (EC 1.1.1.40), encoded by O145_RS16305.